Dimethylallyl diphosphate biosynthesis in Terribacillus halophilus

Class: Isoprenoid biosynthesis. Proteins placed by automatic annotation (unreviewed entries).

Sub-pathway: dimethylallyl diphosphate from (2E)-4-hydroxy-3-methylbutenyl diphosphate
Step 1 of 1: 4-hydroxy-3-methylbut-2-enyl diphosphate reductase (EC 1.17.7.4). Genes: ispH (SAMN05421663_107227, A0A1G6SSE9)
  dimethylallyl diphosphate + 2 oxidized [2Fe-2S]-[ferredoxin] + H2O = (2E)-4-hydroxy-3-methylbut-2-enyl diphosphate + 2 reduced [2Fe-2S]-[ferredoxin] + 2 H(+) [RHEA:24825]
  isopentenyl diphosphate + 2 oxidized [2Fe-2S]-[ferredoxin] + H2O = (2E)-4-hydroxy-3-methylbut-2-enyl diphosphate + 2 reduced [2Fe-2S]-[ferredoxin] + 2 H(+) [RHEA:24488]
